O-Antigen nucleotide sugar biosynthesis - Blautia sp. SC05B48
KEGG pathway blab00541
Organism: Blautia sp. SC05B48 (Prokaryotes > Bacteria > Clostridia > Blautia)
Genes are placed on KEGG's reference pathway by orthology. The organism may not use every step.
Class: Metabolism > Glycan biosynthesis and metabolism

dTDP-L-Rha biosynthesis, Glc-1P => dTDP-L-Rha (module M00793, complete in this genome)
Step 1: D-Glucose 1-phosphate => dTDP-glucose. dTTP + D-Glucose 1-phosphate <=> Diphosphate + dTDP-glucose (R02328, EC 2.7.7.24). Catalysed by glucose-1-phosphate thymidylyltransferase: rfbA (EYS05_00905).
Step 2: dTDP-glucose => dTDP-4-oxo-6-deoxy-D-glucose. dTDP-glucose <=> dTDP-4-oxo-6-deoxy-D-glucose + H2O (R06513, EC 4.2.1.46). Catalysed by dTDP-glucose 4,6-dehydratase: rfbB (EYS05_00910).
Step 3: dTDP-4-oxo-6-deoxy-D-glucose <=> dTDP-4-dehydro-beta-L-rhamnose (R06514, EC 5.1.3.13). Catalysed by dTDP-4-dehydrorhamnose 3,5-epimerase: rfbC (EYS05_02940).
Step 4: dTDP-4-dehydro-beta-L-rhamnose => dTDP-L-rhamnose. dTDP-L-rhamnose + NADP+ <=> dTDP-4-dehydro-beta-L-rhamnose + NADPH + H+ (R02777, EC 1.1.1.133). Catalysed by dTDP-4-dehydrorhamnose reductase: rfbD (EYS05_00915), rfbD (EYS05_10490).

Further reactions
UDP-glucose => UDP-glucuronate. UDP-glucose + H2O + 2 NAD+ <=> UDP-glucuronate + 2 NADH + 2 H+ (R00286, EC 1.1.1.22). Catalysed by UDPglucose 6-dehydrogenase: EYS05_00955.
dTDP-4-oxo-6-deoxy-D-glucose => dTDP-4-amino-4,6-dideoxy-D-galactose. dTDP-4-amino-4,6-dideoxy-D-galactose + 2-Oxoglutarate <=> dTDP-4-oxo-6-deoxy-D-glucose + L-Glutamate (R04438, EC 2.6.1.59). Catalysed by dTDP-4-amino-4,6-dideoxygalactose transaminase: rffA (EYS05_02950).
UDP-2-acetamido-4-dehydro-2,6-dideoxyglucose => UDP-2-acetamido-4-amino-2,4,6-trideoxy-D-galactose. UDP-2-acetamido-4-dehydro-2,6-dideoxyglucose + L-Glutamate <=> UDP-2-acetamido-4-amino-2,4,6-trideoxy-D-galactose + 2-Oxoglutarate (R13442, EC 2.6.1.-). Catalysed by UDP-4-amino-4,6-dideoxy-N-acetyl-beta-L-altrosamine / UDP-2-acetamido-4-dehydro-2,6-dideoxyglucose transaminase: EYS05_01000.

Modules complete in this genome
dTDP-L-Rha biosynthesis, Glc-1P => dTDP-L-Rha (M00793)
